Galactose metabolism in Nostocoides australiense Ben110

Class: Carbohydrate metabolism. Proteins placed by automatic annotation (unreviewed entries).

Member: UDP-glucose 4-epimerase (EC 5.1.3.2). Genes: galE (BN11_20011, W6JTX3)
  UDP-alpha-D-glucose = UDP-alpha-D-galactose [RHEA:22168]
